Organism: Sphingosinicella microcystinivorans B-9, genome GCF_003967095.1 (Alphaproteobacteria); 33 of 33 orthologous groups of one pathway present.

- RplA, Ribosomal protein L1 (COG0081): SmB9_RS07935 (WP_121047504.1, 233 aa)
- RplB, Ribosomal protein L2 (COG0090): SmB9_RS06505 (WP_121047248.1, 279 aa)
- RplC, Ribosomal protein L3 (COG0087): SmB9_RS06490 (WP_121047245.1, 249 aa)
- RplD, Ribosomal protein L4 (COG0088): SmB9_RS06495 (WP_121047246.1, 206 aa)
- RplE, Ribosomal protein L5 (COG0094): SmB9_RS06550 (WP_121047257.1, 194 aa)
- RplF, Ribosomal protein L6P/L9E (COG0097): SmB9_RS06565 (WP_121047260.1, 177 aa)
- RplI, Ribosomal protein L9 (COG0359): SmB9_RS01665 (WP_121050829.1, 201 aa)
- RplJ, Ribosomal protein L10 (COG0244): SmB9_RS07940 (WP_121047505.1, 171 aa)
- RplK, Ribosomal protein L11 (COG0080): SmB9_RS07930 (WP_121047503.1, 143 aa)
- RplL, Ribosomal protein L7/L12 (COG0222): SmB9_RS07945 (WP_121047506.1, 126 aa)
- RplM, Ribosomal protein L13 (COG0102): SmB9_RS14440 (WP_121049411.1, 157 aa)
- RplN, Ribosomal protein L14 (COG0093): SmB9_RS06540 (WP_121047255.1, 122 aa)
- RplO, Ribosomal protein L15 (COG0200): SmB9_RS06585 (WP_121047264.1, 159 aa)
- RplP, Ribosomal protein L16/L10AE (COG0197): SmB9_RS06525 (WP_121047252.1, 139 aa)
- RplQ, Ribosomal protein L17 (COG0203): SmB9_RS06640 (WP_121047271.1, 139 aa)
- RplR, Ribosomal protein L18 (COG0256): SmB9_RS06570 (WP_121047261.1, 118 aa)
- RplS, Ribosomal protein L19 (COG0335): SmB9_RS06260 (WP_121047201.1, 125 aa)
- RplT, Ribosomal protein L20 (COG0292): SmB9_RS01465 (WP_121050718.1, 121 aa)
- RplU, Ribosomal protein L21 (COG0261): SmB9_RS07815 (WP_121047485.1, 147 aa)
- RplV, Ribosomal protein L22 (COG0091): SmB9_RS06515 (WP_121047250.1, 128 aa)
- RplW, Ribosomal protein L23 (COG0089): SmB9_RS06500 (WP_121047247.1, 105 aa)
- RplX, Ribosomal protein L24 (COG0198): SmB9_RS06545 (WP_121047256.1, 107 aa)
- RplY, Ribosomal protein L25 (general stress protein Ctc) (COG1825): SmB9_RS02240 (WP_121051080.1, 207 aa)
- RpmA, Ribosomal protein L27 (COG0211): SmB9_RS07810 (WP_121047484.1, 89 aa)
- RpmB, Ribosomal protein L28 (COG0227): SmB9_RS18000 (WP_121052122.1, 98 aa)
- RpmC, Ribosomal protein L29 (COG0255): SmB9_RS06530 (WP_121047253.1, 69 aa)
- RpmD, Ribosomal protein L30/L7E (COG1841): SmB9_RS06580 (WP_121047263.1, 58 aa)
- RpmE, Ribosomal protein L31 (COG0254): SmB9_RS13450 (WP_121048911.1, 76 aa)
- RpmF, Ribosomal protein L32 (COG0333): SmB9_RS14340 (WP_121049368.1, 59 aa)
- RpmG, Ribosomal protein L33 (COG0267): SmB9_RS09645 (WP_121047764.1, 55 aa)
- RpmH, Ribosomal protein L34 (COG0230): SmB9_RS07520 (WP_121049614.1, 44 aa)
- RpmI, Ribosomal protein L35 (COG0291): SmB9_RS01470 (WP_121050721.1, 68 aa)
- RpmJ, Ribosomal protein L36 (COG0257): SmB9_RS05490 (WP_050599643.1, 41 aa)

Pathway or system: Ribosome 50S subunit.
